NAD biosynthesis in Richelia sinica FACHB-800 FACHB 800

Genome GCF_019056575.1 (Cyanobacteriota); 7 of 9 orthologous groups present.

- NadB, Aspartate oxidase (COG0029; EC 1.4.3.16): B6N60_RS19085 (WP_190607119.1, 557 aa)
  L-aspartate + O2 = iminosuccinate + H2O2
- NadA, Quinolinate synthase (COG0379; EC 2.5.1.72): B6N60_RS00660 (WP_190604806.1, 320 aa)
  iminosuccinate + dihydroxyacetone phosphate = quinolinate + phosphate + 2 H2O + H(+)
- NadC, Nicotinate-nucleotide pyrophosphorylase (COG0157; EC 2.4.2.19): B6N60_RS12315 (WP_190608523.1, 282 aa), B6N60_RS21405 (WP_190608737.1, 288 aa)
  nicotinate beta-D-ribonucleotide + CO2 + diphosphate = quinolinate + 5-phospho-alpha-D-ribose 1-diphosphate + 2 H(+)
- PncB, Nicotinate phosphoribosyltransferase (COG1488; EC 6.3.4.21): B6N60_RS00215 (WP_190608209.1, 459 aa)
  5-phospho-alpha-D-ribose 1-diphosphate + nicotinate + ATP + H2O = nicotinate beta-D-ribonucleotide + ADP + phosphate + diphosphate
- NadD, Nicotinate mononucleotide adenylyltransferase (COG1057; EC 2.7.7.18): B6N60_RS00220 (WP_190608210.1, 199 aa), B6N60_RS19405 (WP_190608240.1, 207 aa)
  nicotinate beta-D-ribonucleotide + ATP + H(+) = deamido-NAD(+) + diphosphate
- NadE, NAD+ synthase (COG0171; EC 6.3.1.5): B6N60_RS00230 (WP_190608214.1, 570 aa)
  deamido-NAD(+) + NH4(+) + ATP = AMP + diphosphate + NAD(+) + H(+)
- PncC, Nicotinamide mononucleotide deamidase (COG1546; EC 3.5.1.42): B6N60_RS08310 (WP_190603776.1, 416 aa)
  beta-nicotinamide D-ribonucleotide + H2O = nicotinate beta-D-ribonucleotide + NH4(+)
Not found in this genome: NadR (COG1056), NadR3 (COG3172)
